AMP biosynthesis via salvage pathway in Antarctobacter aquimaris

Class: Purine metabolism. Proteins placed by automatic annotation (unreviewed entries).

Sub-pathway: AMP from ADP
Step 1 of 1: adenylate kinase (EC 2.7.4.3). Genes: adk_1 (MAA8898_03429, A0A238KV64), adk_2 (MAA8898_04672, A0A238L5F2)
  AMP + ATP = 2 ADP [RHEA:12973]

Sub-pathway: AMP from adenine
Step 1 of 1: adenine phosphoribosyltransferase (EC 2.4.2.7). Genes: apt (MAA8898_02536, A0A238KHK0)
  AMP + diphosphate = 5-phospho-alpha-D-ribose 1-diphosphate + adenine [RHEA:16609]
